L-methionine biosynthesis via salvage pathway in Kingella denitrificans ATCC 33394

Class: Amino-acid biosynthesis. Proteins placed by automatic annotation (unreviewed entries).

Sub-pathway: S-methyl-5-thio-alpha-D-ribose 1-phosphate from S-methyl-5'-thioadenosine (hydrolase route)
Step 1 of 2: adenosylhomocysteine nucleosidase (EC 3.2.2.9); methylthioadenosine nucleosidase (EC 3.2.2.16). Genes: mtnN (HMPREF9098_0108, F0EW74)
  S-methyl-5'-thioadenosine + H2O = 5-(methylsulfanyl)-D-ribose + adenine [RHEA:13617]
  5'-deoxyadenosine + H2O = 5-deoxy-D-ribose + adenine [RHEA:29859]
  S-adenosyl-L-homocysteine + H2O = S-(5-deoxy-D-ribos-5-yl)-L-homocysteine + adenine [RHEA:17805]
